LPS core biosynthesis in Amphiplicatus metriothermophilus

Class: Bacterial outer membrane biogenesis. Proteins placed by automatic annotation (unreviewed entries).

Member: lipid IVA 3-deoxy-D-manno-octulosonic acid transferase (EC 2.4.99.12). Genes: SAMN06297382_1573 (A0A239PTD9)
  lipid IVA (E. coli) + CMP-3-deoxy-beta-D-manno-octulosonate = alpha-Kdo-(2->6)-lipid IVA (E. coli) + CMP + H(+) [RHEA:28066]
